Nucleotide excision repair - Agathobacter rectalis ATCC 33656
KEGG pathway ere03420
Organism: Agathobacter rectalis ATCC 33656 (Prokaryotes > Bacteria > Clostridia > Agathobacter)
Derived from the reference map by orthology, which does not show that the pathway is active here.
Class: Genetic Information Processing > Replication and repair

[Genes]
* EUBREC_0458: transcription-repair coupling factor [K03723; EC 5.6.2.4]
* EUBREC_2787: excinuclease ABC, A subunit [K03701]
* EUBREC_2788: excinuclease ABC subunit B [K03702]
* EUBREC_0693: excinuclease ABC subunit C [K03703]
* EUBREC_1163: UvrD/Rep helicase family protein [K03657; EC 5.6.2.4]
* EUBREC_1395: ATP-dependent DNA helicase PcrA [K03657; EC 5.6.2.4]
* EUBREC_1821: ATP-dependent DNA helicase [K03657; EC 5.6.2.4]
* EUBREC_1560: DNA polymerase I [K02335; EC 2.7.7.7]
* EUBREC_2218: DNA ligase, NAD-dependent [K01972; EC 6.5.1.2]
* EUBREC_1516: putative ATP-dependent DNA-repair helicase [K10844; EC 5.6.2.3]
